L-phenylalanine degradation in Hymenobacter nivis

Class: Amino-acid degradation. Proteins placed by automatic annotation (unreviewed entries).

Other members. Genes: fahA (DDQ68_06335, A0A2Z3GJH8), fahA (EAH73_17075, A0A502GRZ1)
